Target: Fbxw2
Organism: Mus musculus (translated from human by orthology)
Identifier: Q8BS25

Regulation collected from pathway and interaction resources:
Binding partners, no direction known: Cul1 [HINT, HPRD, InnateDB, IntAct, SPIKE; PMID 14603323, 23108047, 21145461]; Skp1 [HINT, HPRD, IntAct, Lit-BM-17, SPIKE; PMID 10531035, 10531037, 11238952, 15070733, 20596027, 22632967, 33961781, 19398581, 22388891, 26087183, 27705803, 16189514]